# Valine, leucine and isoleucine biosynthesis - Methylocystis sp. MJC1
KEGG pathway memc00290
Organism: Methylocystis sp. MJC1 (Prokaryotes > Bacteria > Alphaproteobacteria > Methylocystis)
Projected from a reference pathway through KEGG orthologs, so not all of it need apply to this organism.
Only part of this genome's gene assignments is listed here.
Class: Metabolism > Amino acid metabolism

[Valine/isoleucine biosynthesis, pyruvate => valine / 2-oxobutanoate => isoleucine (module M00019, complete in this genome)]
1. Pyruvate => (S)-2-Acetolactate. (S)-2-Acetolactate + CO2 <=> 2 Pyruvate (R00226, EC 2.2.1.6). Catalysed by acetolactate synthase I/II/III large subunit: OGR47_06470, OGR47_18150; acetolactate synthase I/III small subunit: ilvN (OGR47_18145).
2. (S)-2-Acetolactate <=> 3-Hydroxy-3-methyl-2-oxobutanoic acid (R05071, EC 1.1.1.86). Catalysed by ketol-acid reductoisomerase: ilvC (OGR47_18135).
3. 3-Hydroxy-3-methyl-2-oxobutanoic acid <=> (R)-2,3-Dihydroxy-3-methylbutanoate. (R)-2,3-Dihydroxy-3-methylbutanoate + NADP+ <=> 3-Hydroxy-3-methyl-2-oxobutanoic acid + NADPH + H+ (R04440, EC 1.1.1.86). Catalysed by ketol-acid reductoisomerase: ilvC.
  Alternative to steps 2-3: (S)-2-Acetolactate => (R)-2,3-Dihydroxy-3-methylbutanoate. (R)-2,3-Dihydroxy-3-methylbutanoate + NADP+ <=> (S)-2-Acetolactate + NADPH + H+ (R04439, EC 1.1.1.86). Catalysed by ketol-acid reductoisomerase: ilvC.
4. (R)-2,3-Dihydroxy-3-methylbutanoate => 3-Methyl-2-oxobutanoic acid. (R)-2,3-Dihydroxy-3-methylbutanoate <=> 3-Methyl-2-oxobutanoic acid + H2O (R04441, EC 4.2.1.9). Catalysed by dihydroxy-acid dehydratase: ilvD (OGR47_09240).
5. 3-Methyl-2-oxobutanoic acid => L-Valine. L-Valine + 2-Oxoglutarate <=> 3-Methyl-2-oxobutanoic acid + L-Glutamate (R01214, EC 2.6.1.42). Catalysed by branched-chain amino acid aminotransferase: OGR47_06465, OGR47_09920.
6. New starting compound: 2-Oxobutanoate => (S)-2-Aceto-2-hydroxybutanoate. Pyruvate + 2-Oxobutanoate <=> (S)-2-Aceto-2-hydroxybutanoate + CO2 (R08648, EC 2.2.1.6). Catalysed by acetolactate synthase I/II/III large subunit: OGR47_06470, OGR47_18150; acetolactate synthase I/III small subunit: ilvN.
7. (S)-2-Aceto-2-hydroxybutanoate <=> (R)-3-Hydroxy-3-methyl-2-oxopentanoate (R05069, EC 1.1.1.86). Catalysed by ketol-acid reductoisomerase: ilvC.
8. (R)-3-Hydroxy-3-methyl-2-oxopentanoate <=> (R)-2,3-Dihydroxy-3-methylpentanoate. (R)-2,3-Dihydroxy-3-methylpentanoate + NADP+ <=> (R)-3-Hydroxy-3-methyl-2-oxopentanoate + NADPH + H+ (R05068, EC 1.1.1.86). Catalysed by ketol-acid reductoisomerase: ilvC.
9. (R)-2,3-Dihydroxy-3-methylpentanoate => (S)-3-Methyl-2-oxopentanoic acid. (R)-2,3-Dihydroxy-3-methylpentanoate <=> (S)-3-Methyl-2-oxopentanoic acid + H2O (R05070, EC 4.2.1.9). Catalysed by dihydroxy-acid dehydratase: ilvD.
10. (S)-3-Methyl-2-oxopentanoic acid => L-Isoleucine. L-Isoleucine + 2-Oxoglutarate <=> (S)-3-Methyl-2-oxopentanoic acid + L-Glutamate (R02199, EC 2.6.1.42). Catalysed by branched-chain amino acid aminotransferase: OGR47_06465, OGR47_09920.

[Leucine biosynthesis, 2-oxoisovalerate => 2-oxoisocaproate (module M00432, complete in this genome)]
1. 3-Methyl-2-oxobutanoic acid + Acetyl-CoA => alpha-Isopropylmalate. alpha-Isopropylmalate + CoA <=> Acetyl-CoA + 3-Methyl-2-oxobutanoic acid + H2O (R01213, EC 2.3.3.13). Catalysed by 2-isopropylmalate synthase: cimA (OGR47_07050), OGR47_16035.
2. alpha-Isopropylmalate <=> (2R,3S)-3-Isopropylmalate. alpha-Isopropylmalate <=> 2-Isopropylmaleate + H2O (R03968, EC 4.2.1.33). Catalysed by 3-isopropylmalate/(R)-2-methylmalate dehydratase large subunit: leuC (OGR47_10820); 3-isopropylmalate/(R)-2-methylmalate dehydratase small subunit: leuD (OGR47_00085). Then: (2R,3S)-3-Isopropylmalate <=> 2-Isopropylmaleate + H2O (R04001, EC 4.2.1.33). Catalysed by 3-isopropylmalate/(R)-2-methylmalate dehydratase large subunit: leuC; 3-isopropylmalate/(R)-2-methylmalate dehydratase small subunit: leuD.
3. (2R,3S)-3-Isopropylmalate => 4-Methyl-2-oxopentanoate. (2R,3S)-3-Isopropylmalate + NAD+ <=> (2S)-2-Isopropyl-3-oxosuccinate + NADH + H+ (R04426, EC 1.1.1.85). Catalysed by 3-isopropylmalate dehydrogenase: leuB (OGR47_16160). Then: 4-Methyl-2-oxopentanoate + CO2 <=> (2S)-2-Isopropyl-3-oxosuccinate (R01652). Non-enzymatic.

[Isoleucine biosynthesis, pyruvate => 2-oxobutanoate (module M00535, partly present)]
1. Pyruvate => (R)-2-Methylmalate. Reaction R07399.
2. (R)-2-Methylmalate => 2-Methylmaleate. (R)-2-Methylmalate <=> 2-Methylmaleate + H2O (R03896, EC 4.2.1.35). Catalysed by 3-isopropylmalate/(R)-2-methylmalate dehydratase large subunit: leuC; 3-isopropylmalate/(R)-2-methylmalate dehydratase small subunit: leuD.
3. 2-Methylmaleate => D-erythro-3-Methylmalate. 2-Methylmaleate + H2O <=> D-erythro-3-Methylmalate (R03898, EC 4.2.1.35). Catalysed by 3-isopropylmalate/(R)-2-methylmalate dehydratase large subunit: leuC; 3-isopropylmalate/(R)-2-methylmalate dehydratase small subunit: leuD.
4. D-erythro-3-Methylmalate => 2-Oxobutanoate. 2-Oxobutanoate + CO2 + NADH + H+ <=> D-erythro-3-Methylmalate + NAD+ (R00994, EC 1.1.1.85). Catalysed by 3-isopropylmalate dehydrogenase: leuB.

[Further reactions]
  L-Leucine <=> 4-Methyl-2-oxopentanoate. L-Leucine + 2-Oxoglutarate <=> 4-Methyl-2-oxopentanoate + L-Glutamate (R01090, EC 2.6.1.42). Catalysed by branched-chain amino acid aminotransferase: OGR47_06465, OGR47_09920.

[Modules complete in this genome]
  Valine/isoleucine biosynthesis, pyruvate => valine / 2-oxobutanoate => isoleucine (M00019)
  Leucine biosynthesis, 2-oxoisovalerate => 2-oxoisocaproate (M00432)
